Organism: Aquilegia oxysepala
Source: MapMan bin assignment (PLAZA 5.0)

Component CAF1a/FAS1 (1):
Aqoxy2G04154

Component CAF1b/FAS2 (1):
Aqoxy5G02178

Component CAF1c/MSI (3):
Aqoxy5G01827, Aqoxy7G01209, Aqoxy1G01573

MapMan bin: Chromatin organisation > histone chaperone activities > CAF1 histone chaperone complex
Identifier: 12.2.1
Parent bin: Chromatin organisation > histone chaperone activities
Child terms with annotated genes: Chromatin organisation > histone chaperone activities > CAF1 histone chaperone complex > component CAF1a/FAS1 (1); Chromatin organisation > histone chaperone activities > CAF1 histone chaperone complex > component CAF1b/FAS2 (1); Chromatin organisation > histone chaperone activities > CAF1 histone chaperone complex > component CAF1c/MSI (3)
